L-arginine degradation via ADI pathway in Streptomyces radiopugnans

Class: Amino-acid degradation. Proteins placed by automatic annotation (unreviewed entries).

Sub-pathway: carbamoyl phosphate from L-arginine
Step 1 of 2: arginine deiminase (EC 3.5.3.6). Genes: arcA (SAMN05216481_108176, A0A1H9G9Z8)
  L-arginine + H2O = L-citrulline + NH4(+) [RHEA:19597]
